Organism: Mus musculus
Source: Rat Genome Database Pathway Ontology annotations
Evidence codes: ISO sequence orthology

Genes annotated directly: ISO from SMPDB (17):
- Ugt1a1 (UDP glucuronosyltransferase 1 family, polypeptide A1)
- Dnajb11 (DnaJ heat shock protein family (Hsp40) member B11)
- Pdia2 (protein disulfide isomerase associated 2)
- Ppib (peptidylprolyl isomerase B)
- Pdia6 (protein disulfide isomerase associated 6)
- Cyp3a11 (cytochrome P450, family 3, subfamily a, polypeptide 11)
- Pdia4 (protein disulfide isomerase associated 4)
- Ugt1a2 (UDP glucuronosyltransferase 1 family, polypeptide A2)
- Sdf2l1 (stromal cell-derived factor 2-like 1)
- Ugt1a8 (UDP glucuronosyltransferase 1 family, polypeptide A8)
- Hsp90b1 (heat shock protein 90, beta (Grp94), member 1)
- Hspa5 (heat shock protein family A (Hsp70) member 5)
- Oprm1 (opioid receptor, mu 1)
- Cyp2d22 (cytochrome P450, family 2, subfamily d, polypeptide 22)
- Hyou1 (hypoxia up-regulated 1)
- Ugt2b34 (UDP glucuronosyltransferase 2 family, polypeptide B34)
- Erp29 (endoplasmic reticulum protein 29)

Pathway: codeine and morphine pharmacokinetics pathway
The pathway of processing - absorption, distribution, metabolism or elimination - of codeine and morphine, a class of drug opiates used as pain relievers. Genetic variations can result in changes in the availability of the drug.
Identifier: PW:0001245
Parent terms: is a codeine and morphine drug pathway
